One subsystem of KBase model GCF_000013705.1, a genome-scale metabolic model of Methylobacillus flagellatus KT: 27 reactions and 32 genes.
The model file names no subsystems; reactions are grouped by the subsystem or pathway that their identifiers have in BiGG, VMH, KEGG or MetaCyc, so a group may be only a fragment of its pathway.

1. ATP:CMP phosphotransferase, EC 2.7.4.14, 2.7.4.25
   ATP + CMP + H+ <-> ADP + CDP  (cytosol)
   Genes: MFLA_RS05485 and MFLA_RS04755
   KEGG R00512

2. 2'-Deoxycytidine diphosphate:oxidized-thioredoxin 2'-oxidoreductase, EC 1.17.4.1
   CDP + trdrd -> H2O + dCDP + trdox  (cytosol)
   Genes: MFLA_RS06265 or MFLA_RS06260
   KEGG R02024

3. ATP:dCDP phosphotransferase, EC 2.7.4.6
   ATP + dCDP <-> ADP + dCTP  (cytosol)
   Genes: MFLA_RS08320
   KEGG R02326

4. dCTP aminohydrolase, EC 3.5.4.13
   H2O + H+ + dCTP -> NH3 + dUTP  (cytosol)
   Genes: MFLA_RS04695 and MFLA_RS05425
   KEGG R02325

5. ATP:dUDP phosphotransferase, EC 2.7.4.6
   ATP + dUDP <-> ADP + dUTP  (cytosol)
   Genes: MFLA_RS08320
   KEGG R02331

6. dUTP nucleotidohydrolase, EC 3.6.1.19, 3.6.1.23
   H2O + dUTP -> PPi + 2 H+ + dUMP  (cytosol)
   Genes: MFLA_RS01620
   KEGG R02100

7. 2'-Deoxyuridine 5'-monophosphate phosphohydrolase, EC 3.1.3.5
   H2O + dUMP -> Phosphate + Deoxyuridine  (cytosol)
   Genes: MFLA_RS09330
   KEGG R02102

8. 5,10-Methylenetetrahydrofolate:dUMP C-methyltransferase, EC 2.1.1.45
   5-10-Methylenetetrahydrofolate + dUMP -> dTMP + Dihydrofolate  (cytosol)
   Genes: MFLA_RS04645 and MFLA_RS05375
   KEGG R02101

9. ATP:dTMP phosphotransferase, EC 2.7.4.12, 2.7.4.13, 2.7.4.9
   ATP + H+ + dTMP <-> ADP + dTDP  (cytosol)
   Genes: MFLA_RS07690
   KEGG R02094

10. ATP:dTDP phosphotransferase, EC 2.7.4.6
   ATP + dTDP <-> ADP + TTP  (cytosol)
   Genes: MFLA_RS08320
   KEGG R02093

11. ATP:dCMP phosphotransferase, EC 2.7.4.14, 2.7.4.25
   ATP + H+ + dCMP <-> ADP + dCDP  (cytosol)
   Genes: MFLA_RS05485 and MFLA_RS04755
   KEGG R01665

12. NADPH:oxidized-thioredoxin oxidoreductase, EC 1.6.4.5, 1.8.1.9
   NADPH + H+ + trdox <-> NADP + trdrd  (cytosol)
   Genes: MFLA_RS05720
   KEGG R02016

13. 2'-Deoxyuridine 5'-diphosphate:oxidized-thioredoxin 2'-oxidoreductase, EC 1.17.4.1
   UDP + trdrd -> H2O + dUDP + trdox  (cytosol)
   Genes: MFLA_RS06265 or MFLA_RS06260
   KEGG R02018

14. ATP:CDP phosphotransferase, EC 2.7.4.6
   ATP + CDP <-> ADP + CTP  (cytosol)
   Genes: MFLA_RS08320
   KEGG R00570

15. UTP:ammonia ligase(ADP-forming), EC 6.3.4.2
   ATP + NH3 + UTP <-> ADP + Phosphate + CTP + 2 H+  (cytosol)
   Genes: MFLA_RS09765
   KEGG R00571

16. CTP aminohydrolase, EC 3.5.4.13
   H2O + CTP + H+ -> NH3 + UTP  (cytosol)
   Genes: MFLA_RS04695 and MFLA_RS05425
   KEGG R00568

17. UTP:L-glutamine amido-ligase (ADP-forming), EC 6.3.4.2
   H2O + ATP + L-Glutamine + UTP -> ADP + Phosphate + L-Glutamate + CTP + 2 H+  (cytosol)
   Genes: MFLA_RS09765
   KEGG R00573

18. ATP:UDP phosphotransferase, EC 2.7.4.6
   ATP + UDP <-> ADP + UTP  (cytosol)
   Genes: MFLA_RS08320
   KEGG R00156

19. Orotidine-5'-phosphate:diphosphate phospho-alpha-D-ribosyl-transferase, EC 2.4.2.10
   PRPP + Orotate -> PPi + H+ + Orotidylic acid  (cytosol)
   Genes: MFLA_RS12680
   KEGG R01870

20. orotidine-5'-phosphate carboxy-lyase (UMP-forming), EC 4.1.1.23
   H+ + Orotidylic acid -> CO2 + UMP  (cytosol)
   Genes: MFLA_RS05460 and MFLA_RS04730
   KEGG R00965

21. ATP:UMP phosphotransferase, EC 2.7.4.14, 2.7.4.22, 2.7.4.4
   ATP + H+ + UMP -> ADP + UDP  (cytosol)
   KEGG R00158

22. (S)-Dihydroorotate amidohydrolase, EC 3.5.2.3
   H2O + S-Dihydroorotate <-> H+ + N-Carbamoyl-L-aspartate  (cytosol)
   Genes: MFLA_RS11650 and MFLA_RS10765
   KEGG R01993

23. ITP:cytidine 5'-phosphotransferase, EC 2.7.1.48
   ITP + Cytidine <-> CMP + H+ + IDP  (cytosol)
   Genes: MFLA_RS05485 and MFLA_RS04755
   KEGG R00962

24. uracil hydro-lyase (adding D-ribose 5-phosphate;pseudouridine-5'-phosphate-forming), EC 3.2.-.-, 4.2.1.70
   Uracil + ribose-5-phosphate -> H2O + Pseudouridine 5'-phosphate  (cytosol)
   Genes: (MFLA_RS12900 and MFLA_RS00365 and MFLA_RS08705) or (MFLA_RS06760 and MFLA_RS05620 and MFLA_RS04890 and MFLA_RS08260 and MFLA_RS10940 and MFLA_RS09570)
   KEGG R01055

25. UMP:diphosphate phospho-alpha-D-ribosyltransferase, EC 2.4.2.9
   Uracil + PRPP -> PPi + H+ + UMP  (cytosol)
   Genes: MFLA_RS10755
   KEGG R00966

26. hydrogen-carbonate:L-glutamine amido-ligase (ADP-forming, carbamate-phosphorylating), EC 6.3.5.5
   H2O + 2 ATP + L-Glutamine + H2CO3 -> 2 ADP + Phosphate + L-Glutamate + 2 H+ + Carbamoylphosphate  (cytosol)
   Genes: MFLA_RS03975 and MFLA_RS03980
   KEGG R00575

27. Carbamoyl-phosphate:L-aspartate carbamoyltransferase, EC 2.1.3.2
   L-Aspartate + Carbamoylphosphate -> Phosphate + H+ + N-Carbamoyl-L-aspartate  (cytosol)
   Genes: MFLA_RS10760
   KEGG R01397

Subsystem: Pyrimidine metabolism